A KEGG organism pathway
Organism: Candidatus Hepatoplasma scabrum (Prokaryotes > Bacteria > Mycoplasmatota > Hepatoplasma)
Projected from a reference pathway through KEGG orthologs, so not all of it need apply to this organism.

Reactions:
  3-Phospho-D-glycerate => 3-Phospho-D-glyceroyl phosphate. ATP + 3-Phospho-D-glycerate <=> ADP + 3-Phospho-D-glyceroyl phosphate (R01512, EC 2.7.2.3). Catalysed by phosphoglycerate kinase: pgk (HPPSJP_3430).
  3-Phospho-D-glyceroyl phosphate => D-Glyceraldehyde 3-phosphate. D-Glyceraldehyde 3-phosphate + Orthophosphate + NAD+ <=> 3-Phospho-D-glyceroyl phosphate + NADH + H+ (R01061, EC 1.2.1.12). Catalysed by glyceraldehyde 3-phosphate dehydrogenase (phosphorylating): gapA (HPPSJP_3440).
  D-Glyceraldehyde 3-phosphate <=> Glycerone phosphate (R01015, EC 5.3.1.1). Catalysed by triosephosphate isomerase (TIM): tpiA (HPPSJP_3420).
  D-Glyceraldehyde 3-phosphate + Glycerone phosphate => D-Fructose 1,6-bisphosphate. D-Fructose 1,6-bisphosphate <=> Glycerone phosphate + D-Glyceraldehyde 3-phosphate (R01068, EC 4.1.2.13). Catalysed by fructose-bisphosphate aldolase, class II: HPPSJP_4790.
  D-Erythrose 4-phosphate + Glycerone phosphate => Sedoheptulose 1,7-bisphosphate. Sedoheptulose 1,7-bisphosphate <=> Glycerone phosphate + D-Erythrose 4-phosphate (R01829, EC 4.1.2.13). Catalysed by fructose-bisphosphate aldolase, class II: HPPSJP_4790.

The pathway described above: Carbon fixation in photosynthetic organisms - Candidatus Hepatoplasma scabrum
KEGG pathway hsg00710
Class: Metabolism > Energy metabolism
